Gut microbiome atlas model msp_1401c: Glutathione metabolism
Organism: unclassified Olsenella (metagenomic species pangenome msp_1401c)
7 reactions.
The model file names no subsystems; reactions are grouped by the subsystem or pathway that their identifiers have in BiGG, VMH, KEGG or MetaCyc, so a group may be only a fragment of its pathway.

1. Isocitrate:NADP+ oxidoreductase (decarboxylating) (rxn00198), EC 1.1.1.42
   NADP + Isocitrate => NADPH + CO2 + 2-Oxoglutarate  (cytosol)

2. Glutathione:hydrogen-peroxide oxidoreductase (rxn00205), EC 1.11.1.9
   H2O2 + 2 GSH => 2 H2O + Oxidized glutathione  (cytosol)

3. glutathione hydralase (periplasmic) (rxn00350), EC 2.3.2.2, 3.4.11.4
   H2O + GSH <=> L-Glutamate + Cys-Gly  (cytosol)

4. membrane alanyl aminopeptidase (rxn00650), EC 3.4.11.2, 3.4.11.1, 3.4.11.23, 3.4.13.3
   H2O + Cys-Gly <=> Glycine + L-Cysteine  (cytosol)

5. S-adenosylmethioninamine:cadaverine 3-aminopropyltransferase (rxn12049), EC 2.5.1.16
   S-Adenosylmethioninamine + Cadaverine => H+ + 5-Methylthioadenosine + Aminopropylcadaverine  (cytosol)

6. 2'-deoxyribonucleoside-diphosphate:tryparedoxin-disulfide (rxn12053), EC 1.17.4.1
   H2O + 2'-Deoxyribonucleoside diphosphate + Tryparedoxin disulfide => 2 H+ + Ribonucleoside diphosphate + Tryparedoxin  (cytosol)

7. 2'-deoxyribonucleoside-diphosphate:trypanothione-disulfide (rxn12054), EC 1.17.4.1
   TSH + Ribonucleoside diphosphate => H2O + TSST + 2'-Deoxyribonucleoside diphosphate  (cytosol)